# Purine metabolism - Thioalkalivibrio versutus
KEGG pathway tvr00230
Organism: Thioalkalivibrio versutus (Prokaryotes > Bacteria > other Gammaproteobacteria > Thioalkalivibrio)
Derived from the reference map by orthology, which does not show that the pathway is active here.
Class: Metabolism > Nucleotide metabolism

De novo purine biosynthesis, PRPP + glutamine => IMP (module M00048, complete in this genome)
1) 5-Phospho-alpha-D-ribose 1-diphosphate + L-Glutamine => 5-Phosphoribosylamine. 5-Phosphoribosylamine + Diphosphate + L-Glutamate <=> L-Glutamine + 5-Phospho-alpha-D-ribose 1-diphosphate + H2O (R01072, EC 2.4.2.14). Catalysed by amidophosphoribosyltransferase: TVD_05545.
2) 5-Phosphoribosylamine => 5'-Phosphoribosylglycinamide. ATP + 5-Phosphoribosylamine + Glycine <=> ADP + Orthophosphate + 5'-Phosphoribosylglycinamide (R04144, EC 6.3.4.13). Catalysed by phosphoribosylamine---glycine ligase: TVD_00865.
3) 5'-Phosphoribosylglycinamide => 5'-Phosphoribosyl-N-formylglycinamide. 10-Formyltetrahydrofolate + 5'-Phosphoribosylglycinamide <=> Tetrahydrofolate + 5'-Phosphoribosyl-N-formylglycinamide (R04325, EC 2.1.2.2). Catalysed by phosphoribosylglycinamide formyltransferase 1: TVD_10150.
4) 5'-Phosphoribosyl-N-formylglycinamide => 2-(Formamido)-N1-(5'-phosphoribosyl)acetamidine. ATP + 5'-Phosphoribosyl-N-formylglycinamide + L-Glutamine + H2O <=> ADP + Orthophosphate + 2-(Formamido)-N1-(5'-phosphoribosyl)acetamidine + L-Glutamate (R04463, EC 6.3.5.3). Catalysed by phosphoribosylformylglycinamidine synthase: TVD_06225.
5) 2-(Formamido)-N1-(5'-phosphoribosyl)acetamidine => Aminoimidazole ribotide. ATP + 2-(Formamido)-N1-(5'-phosphoribosyl)acetamidine <=> ADP + Orthophosphate + Aminoimidazole ribotide (R04208, EC 6.3.3.1). Catalysed by phosphoribosylformylglycinamidine cyclo-ligase: TVD_10145.
6) Aminoimidazole ribotide => 5-Carboxyamino-1-(5-phospho-D-ribosyl)imidazole. ATP + Aminoimidazole ribotide + HCO3- <=> ADP + Orthophosphate + 5-Carboxyamino-1-(5-phospho-D-ribosyl)imidazole (R07404, EC 6.3.4.18). Catalysed by 5-(carboxyamino)imidazole ribonucleotide synthase: TVD_12540.
7) 5-Carboxyamino-1-(5-phospho-D-ribosyl)imidazole <=> 1-(5-Phospho-D-ribosyl)-5-amino-4-imidazolecarboxylate (R07405, EC 5.4.99.18). Catalysed by 5-(carboxyamino)imidazole ribonucleotide mutase: TVD_12545.
8) 1-(5-Phospho-D-ribosyl)-5-amino-4-imidazolecarboxylate <=> 1-(5'-Phosphoribosyl)-5-amino-4-(N-succinocarboxamide)-imidazole. ATP + 1-(5-Phospho-D-ribosyl)-5-amino-4-imidazolecarboxylate + L-Aspartate <=> ADP + Orthophosphate + 1-(5'-Phosphoribosyl)-5-amino-4-(N-succinocarboxamide)-imidazole (R04591, EC 6.3.2.6). Catalysed by phosphoribosylaminoimidazole-succinocarboxamide synthase: TVD_12550.
9) 1-(5'-Phosphoribosyl)-5-amino-4-(N-succinocarboxamide)-imidazole <=> 1-(5'-Phosphoribosyl)-5-amino-4-imidazolecarboxamide. 1-(5'-Phosphoribosyl)-5-amino-4-(N-succinocarboxamide)-imidazole <=> Fumarate + 1-(5'-Phosphoribosyl)-5-amino-4-imidazolecarboxamide (R04559, EC 4.3.2.2). Catalysed by adenylosuccinate lyase: TVD_06800.
10) 1-(5'-Phosphoribosyl)-5-amino-4-imidazolecarboxamide => 1-(5'-Phosphoribosyl)-5-formamido-4-imidazolecarboxamide. 10-Formyltetrahydrofolate + 1-(5'-Phosphoribosyl)-5-amino-4-imidazolecarboxamide <=> Tetrahydrofolate + 1-(5'-Phosphoribosyl)-5-formamido-4-imidazolecarboxamide (R04560, EC 2.1.2.3). Catalysed by phosphoribosylaminoimidazolecarboxamide formyltransferase / IMP cyclohydrolase: purH (TVD_00870).
11) 1-(5'-Phosphoribosyl)-5-formamido-4-imidazolecarboxamide <=> IMP. IMP + H2O <=> 1-(5'-Phosphoribosyl)-5-formamido-4-imidazolecarboxamide (R01127, EC 3.5.4.10). Catalysed by phosphoribosylaminoimidazolecarboxamide formyltransferase / IMP cyclohydrolase: purH.

Guanine ribonucleotide biosynthesis, IMP => GDP,GTP (module M00050, complete in this genome)
1) IMP => Xanthosine 5'-phosphate. IMP + NAD+ + H2O <=> Xanthosine 5'-phosphate + NADH + H+ (R01130, EC 1.1.1.205). Catalysed by IMP dehydrogenase: TVD_03185.
2) Xanthosine 5'-phosphate => GMP. ATP + Xanthosine 5'-phosphate + Ammonia <=> AMP + Diphosphate + GMP (R01230, EC 6.3.5.2). Catalysed by GMP synthase (glutamine-hydrolysing): guaA (TVD_03190). Alternatively: ATP + Xanthosine 5'-phosphate + L-Glutamine + H2O <=> AMP + Diphosphate + GMP + L-Glutamate (R01231, EC 6.3.5.2). Catalysed by GMP synthase (glutamine-hydrolysing): guaA.
3) GMP <=> GDP. ATP + GMP <=> ADP + GDP (R00332, EC 2.7.4.8). Catalysed by guanylate kinase: TVD_03140.
4) GDP <=> GTP. ATP + GDP <=> ADP + GTP (R00330, EC 2.7.4.6). Catalysed by nucleoside-diphosphate kinase: TVD_04910.

Adenine ribonucleotide biosynthesis, IMP => ADP,ATP (module M00049, complete in this genome)
1) IMP => N6-(1,2-Dicarboxyethyl)-AMP. GTP + IMP + L-Aspartate <=> GDP + Orthophosphate + N6-(1,2-Dicarboxyethyl)-AMP (R01135, EC 6.3.4.4). Catalysed by adenylosuccinate synthase: TVD_10885.
2) N6-(1,2-Dicarboxyethyl)-AMP => AMP. N6-(1,2-Dicarboxyethyl)-AMP <=> Fumarate + AMP (R01083, EC 4.3.2.2). Catalysed by adenylosuccinate lyase: TVD_06800.
3) AMP <=> ADP. ATP + AMP <=> 2 ADP (R00127, EC 2.7.4.3). Catalysed by adenylate kinase: TVD_11070.
4) ADP <=> ATP. ATP + NDP <=> ADP + Nucleoside triphosphate (R00331, EC 2.7.4.6). Catalysed by nucleoside-diphosphate kinase: TVD_04910.

Deoxyribonucleotide biosynthesis, ADP/GDP/CDP/UDP => dATP/dGTP/dCTP/dUTP (module M00053, complete in this genome)
1) ADP => dADP. dADP + Thioredoxin disulfide + H2O <=> Thioredoxin + ADP (R02017, EC 1.17.4.1). Catalysed by ribonucleoside-diphosphate reductase alpha chain: TVD_09145; ribonucleoside-diphosphate reductase beta chain: TVD_09140.
2) dADP <=> dATP. ATP + dADP <=> ADP + dATP (R01137, EC 2.7.4.6). Catalysed by nucleoside-diphosphate kinase: TVD_04910.
3) New starting compound: GDP => dGDP. dGDP + Thioredoxin disulfide + H2O <=> GDP + Thioredoxin (R02019, EC 1.17.4.1). Catalysed by ribonucleoside-diphosphate reductase alpha chain: TVD_09145; ribonucleoside-diphosphate reductase beta chain: TVD_09140.
4) dGDP <=> dGTP. ATP + dGDP <=> ADP + dGTP (R01857, EC 2.7.4.6). Catalysed by nucleoside-diphosphate kinase: TVD_04910.
5) New starting compound: CDP => dCDP. dCDP + Thioredoxin disulfide + H2O <=> Thioredoxin + CDP (R02024, EC 1.17.4.1). Catalysed by ribonucleoside-diphosphate reductase alpha chain: TVD_09145; ribonucleoside-diphosphate reductase beta chain: TVD_09140.
6) dCDP => dCTP. ATP + dCDP <=> ADP + dCTP (R02326, EC 2.7.4.6). Catalysed by nucleoside-diphosphate kinase: TVD_04910.
7) New starting compound: UDP => dUDP. dUDP + Thioredoxin disulfide + H2O <=> Thioredoxin + UDP (R02018, EC 1.17.4.1). Catalysed by ribonucleoside-diphosphate reductase alpha chain: TVD_09145; ribonucleoside-diphosphate reductase beta chain: TVD_09140.
8) dUDP => dUTP. ATP + dUDP <=> ADP + dUTP (R02331, EC 2.7.4.6). Catalysed by nucleoside-diphosphate kinase: TVD_04910.

Adenine ribonucleotide degradation, AMP => Urate (module M00958, partly present)
1) AMP => IMP. Reaction R00181. No gene is listed for this step.
2) IMP => Inosine. IMP + H2O <=> Inosine + Orthophosphate (R01126, EC 3.1.3.5, 3.1.3.-). Catalysed by 5'/3'-nucleotidase: TVD_05705; GMP/IMP 5'-nucleotidase: TVD_00840.
3) From the substrate of step 1: AMP => Adenosine. AMP + H2O <=> Adenosine + Orthophosphate (R00183, EC 3.1.3.5). Catalysed by 5'/3'-nucleotidase: TVD_05705.
4) Adenosine => Inosine. Adenosine + H2O <=> Inosine + Ammonia (R01560, EC 3.5.4.4). Catalysed by purine-nucleoside/S-methyl-5'-thioadenosine phosphorylase / adenosine deaminase: TVD_11305.
5) Inosine <=> Hypoxanthine. Inosine + Orthophosphate <=> Hypoxanthine + alpha-D-Ribose 1-phosphate (R01863, EC 2.4.2.1). Catalysed by purine-nucleoside/S-methyl-5'-thioadenosine phosphorylase / adenosine deaminase: TVD_11305.
6) Hypoxanthine => Xanthine. Reaction R01768 or R01769. No gene is listed for this step.
7) Xanthine => Urate. Reaction R02103 or R02107. No gene is listed for this step.

Guanine ribonucleotide degradation, GMP => Urate (module M00959, partly present)
1) GMP => Guanosine. GMP + H2O <=> Guanosine + Orthophosphate (R01227, EC 3.1.3.5, 3.1.3.-). Catalysed by 5'/3'-nucleotidase: TVD_05705; GMP/IMP 5'-nucleotidase: TVD_00840.
2) Guanosine <=> Guanine. Guanosine + Orthophosphate <=> Guanine + alpha-D-Ribose 1-phosphate (R02147, EC 2.4.2.1). Catalysed by purine-nucleoside/S-methyl-5'-thioadenosine phosphorylase / adenosine deaminase: TVD_11305.
3) Guanine => Xanthine. Reaction R01676. No gene is listed for this step.
4) Xanthine => Urate. Reaction R02103 or R02107. No gene is listed for this step.

Further reactions
- D-Ribose 5-phosphate => 5-Phospho-alpha-D-ribose 1-diphosphate. ATP + D-Ribose 5-phosphate <=> AMP + 5-Phospho-alpha-D-ribose 1-diphosphate (R01049, EC 2.7.6.1). Catalysed by ribose-phosphate pyrophosphokinase: TVD_12080.
- Adenine => Hypoxanthine. Adenine + H2O <=> Hypoxanthine + Ammonia (R01244, EC 3.5.4.2). Catalysed by adenine deaminase: TVD_08835.
- Hypoxanthine => IMP. IMP + Diphosphate <=> Hypoxanthine + 5-Phospho-alpha-D-ribose 1-diphosphate (R01132, EC 2.4.2.8). Catalysed by hypoxanthine phosphoribosyltransferase: TVD_06665.
- dAMP <=> dADP. ATP + dAMP <=> ADP + dADP (R01547, EC 2.7.4.3). Catalysed by adenylate kinase: TVD_11070.
- dAMP <=> Deoxyadenosine. dAMP + H2O <=> Deoxyadenosine + Orthophosphate (R02088, EC 3.1.3.5). Catalysed by 5'/3'-nucleotidase: TVD_05705.
- Adenosine <=> AMP. ATP + Adenosine <=> ADP + AMP (R00185, EC 2.7.1.20). Catalysed by adenosine kinase: TVD_02955.
- Adenosine <=> Adenine. Adenosine + Orthophosphate <=> Adenine + alpha-D-Ribose 1-phosphate (R01561, EC 2.4.2.1). Catalysed by purine-nucleoside/S-methyl-5'-thioadenosine phosphorylase / adenosine deaminase: TVD_11305.
- Xanthine => Xanthosine 5'-phosphate. Xanthosine 5'-phosphate + Diphosphate <=> Xanthine + 5-Phospho-alpha-D-ribose 1-diphosphate (R02142, EC 2.4.2.8). Catalysed by hypoxanthine phosphoribosyltransferase: TVD_06665.
- Xanthosine 5'-phosphate => Xanthosine. Xanthosine 5'-phosphate + H2O <=> Xanthosine + Orthophosphate (R02719, EC 3.1.3.5). Catalysed by 5'/3'-nucleotidase: TVD_05705.
- Carbamoyl phosphate => HCO3- + Ammonia. ATP + Ammonia + HCO3- <=> ADP + Carbamoyl phosphate + H2O (R00150, EC 2.7.2.2). Catalysed by carbamate kinase: TVD_04635.
- P1,P4-Bis(5'-adenosyl)tetraphosphate => ADP. P1,P4-Bis(5'-adenosyl)tetraphosphate + H2O <=> 2 ADP (R00125, EC 3.6.1.41). Catalysed by bis(5'-nucleosyl)-tetraphosphatase (symmetrical): TVD_11105.
- ATP => AMP. ATP + H2O <=> AMP + Diphosphate (R00087, EC 3.6.1.9). Catalysed by nucleoside triphosphate diphosphatase: TVD_10985.
- ATP => 3',5'-Cyclic AMP. ATP <=> 3',5'-Cyclic AMP + Diphosphate (R00089, EC 4.6.1.1). Catalysed by adenylate cyclase: TVD_00950.
- 3',5'-Cyclic AMP => AMP. 3',5'-Cyclic AMP + H2O <=> AMP (R00191, EC 3.1.4.53). Catalysed by 3',5'-cyclic-AMP phosphodiesterase: TVD_12390.
- Guanine => GMP. GMP + Diphosphate <=> Guanine + 5-Phospho-alpha-D-ribose 1-diphosphate (R01229, EC 2.4.2.8). Catalysed by hypoxanthine phosphoribosyltransferase: TVD_06665.
- dGTP => dGMP. dGTP + H2O <=> dGMP + Diphosphate (R01855, EC 3.6.1.-). Catalysed by XTP/dITP diphosphohydrolase: TVD_00120.
- dGMP <=> Deoxyguanosine. dGMP + H2O <=> Deoxyguanosine + Orthophosphate (R01968, EC 3.1.3.5). Catalysed by 5'/3'-nucleotidase: TVD_05705.
- dGMP <=> dGDP. ATP + dGMP <=> ADP + dGDP (R02090, EC 2.7.4.8). Catalysed by guanylate kinase: TVD_03140.
- N6-Succino-2-amino-2'-deoxyadenylate => dZMP. N6-Succino-2-amino-2'-deoxyadenylate <=> dZMP + Fumarate (R12851, EC 4.3.2.2). Catalysed by adenylosuccinate lyase: TVD_06800.
- dZMP => dZDP. dZMP + ATP <=> dZDP + ADP (R12852, EC 2.7.4.8). Catalysed by guanylate kinase: TVD_03140.
- dZDP => dZTP. dZDP + ATP <=> dZTP + ADP (R12853, EC 2.7.4.6). Catalysed by nucleoside-diphosphate kinase: TVD_04910.
- dGTP => Deoxyguanosine. dGTP + H2O <=> Deoxyguanosine + Triphosphate (R01856, EC 3.1.5.1). Catalysed by dGTPase: TVD_01765.
- GTP => GMP. GTP + H2O <=> GMP + Diphosphate (R00426, EC 3.6.1.9). Catalysed by nucleoside triphosphate diphosphatase: TVD_10985.
- GTP => Guanosine 3'-diphosphate 5'-triphosphate. ATP + GTP <=> AMP + Guanosine 3'-diphosphate 5'-triphosphate (R00429, EC 2.7.6.5). Catalysed by GTP pyrophosphokinase: relA (TVD_06995); GTP diphosphokinase / guanosine-3',5'-bis(diphosphate) 3'-diphosphatase: TVD_03130.
- Guanosine 3'-diphosphate 5'-triphosphate <=> Guanosine 3',5'-bis(diphosphate). Guanosine 3'-diphosphate 5'-triphosphate + H2O <=> Guanosine 3',5'-bis(diphosphate) + Orthophosphate (R03409, EC 3.6.1.11, 3.6.1.40). Catalysed by exopolyphosphatase / guanosine-5'-triphosphate,3'-diphosphate pyrophosphatase: TVD_07825.
- Guanosine 3',5'-bis(diphosphate) <=> GDP. Guanosine 3',5'-bis(diphosphate) + H2O <=> GDP + Diphosphate (R00336, EC 3.1.7.2). Catalysed by GTP diphosphokinase / guanosine-3',5'-bis(diphosphate) 3'-diphosphatase: TVD_03130.
- GTP => 3',5'-Cyclic GMP. GTP <=> 3',5'-Cyclic GMP + Diphosphate (R00434, EC 4.6.1.1). Catalysed by adenylate cyclase: TVD_00950.
- IDP <=> ITP. ATP + IDP <=> ADP + ITP (R00722, EC 2.7.4.6). Catalysed by nucleoside-diphosphate kinase: TVD_04910.
- ITP => IMP. ITP + H2O <=> IMP + Diphosphate (R00720, EC 3.6.1.66). Catalysed by XTP/dITP diphosphohydrolase: TVD_00120; nucleoside triphosphate diphosphatase: TVD_10985.
- ADP-ribose => D-Ribose 5-phosphate. ADP-ribose + H2O <=> AMP + D-Ribose 5-phosphate (R01054, EC 3.6.1.-). Catalysed by ADP compounds hydrolase: TVD_00850.
- alpha-D-Ribose 1-phosphate <=> D-Ribose 5-phosphate (R01057, EC 5.4.2.2). Catalysed by phosphoglucomutase: TVD_04975; phosphomannomutase / phosphoglucomutase: TVD_05820.
- XTP => Xanthosine 5'-phosphate. XTP + H2O <=> Xanthosine 5'-phosphate + Diphosphate (R02720, EC 3.6.1.66). Catalysed by XTP/dITP diphosphohydrolase: TVD_00120.
- dIDP <=> dITP. ATP + dIDP <=> ADP + dITP (R03530, EC 2.7.4.6). Catalysed by nucleoside-diphosphate kinase: TVD_04910.
- dITP => 2'-Deoxyinosine 5'-phosphate. dITP + H2O <=> 2'-Deoxyinosine 5'-phosphate + Diphosphate (R03531, EC 3.6.1.66). Catalysed by XTP/dITP diphosphohydrolase: TVD_00120.
- 3'-AMP => Adenosine. 3'-AMP + H2O <=> Adenosine + Orthophosphate (R01562, EC 3.1.3.6). Catalysed by 5'/3'-nucleotidase: TVD_05705.
- Guanosine 3'-phosphate => Guanosine. Guanosine 3'-phosphate + H2O <=> Guanosine + Orthophosphate (R02148, EC 3.1.3.6). Catalysed by 5'/3'-nucleotidase: TVD_05705.

Other genes on the map
- TVD_08530: CYTH domain protein

Modules complete in this genome
- De novo purine biosynthesis, PRPP + glutamine => IMP (M00048)
- Adenine ribonucleotide biosynthesis, IMP => ADP,ATP (M00049)
- Guanine ribonucleotide biosynthesis, IMP => GDP,GTP (M00050)
- Deoxyribonucleotide biosynthesis, ADP/GDP/CDP/UDP => dATP/dGTP/dCTP/dUTP (M00053)
- PRPP biosynthesis, ribose-5P => PRPP (M00005)
